Regulon: LOC104800872 targets
Species: Tarenaya hassleriana
Database: PlantRegMap
Product: transcription factor bHLH10
Method: promoter motif matches that lie in conserved elements or pass the FunTFBS conservation filter

Targets with a functional binding site (FunTFBS) (82):
LOC104813240 LOC104801074 LOC104803895 LOC104819154 LOC104814532 LOC104821967 LOC104820981 LOC104801065 LOC104802359 LOC104818874 LOC104823621 LOC104825159 LOC104806053 LOC104805415 LOC104820391 LOC104822072 LOC104823366 LOC104822807 LOC104819315 LOC104816531 LOC104805952 LOC104820311 LOC104827147 LOC104807868 LOC104824405
LOC104812882 LOC104803166 LOC104807707 LOC104820341 LOC104805602 LOC104823081 LOC104818978 LOC104801071 LOC104804152 LOC104820314 LOC104827053 LOC104815679 LOC104814932 LOC104813295 LOC104824333 LOC104825772 LOC104827052 LOC104811311 LOC104816373 LOC104810890 LOC104817602 LOC104803899 LOC104820142 LOC104814398 LOC104799290
LOC104818332 LOC104818071 LOC104806188 LOC104803575 LOC104801653 LOC104799455 LOC104805951 LOC104825805 LOC104820190 LOC104810767 LOC104814408 LOC104806999 LOC104811450 LOC104819153 LOC104808378 LOC104825877 LOC104812931 LOC104815365 LOC104802274 LOC104815381 LOC104811235 LOC104818511 LOC104826773 LOC104817933 LOC104823426
LOC104824872 LOC104802277 LOC104811902 LOC104808362 LOC104802827 LOC104823596 LOC104820105

Targets with a motif in a conserved element (269):
LOC104811451, LOC104815410, LOC104799766, LOC104800128, LOC104801212, LOC104825662, LOC104826841, LOC104805336, LOC104825108, LOC104823893, LOC104826597, LOC104817662, LOC104798840, LOC104826003, LOC104807369, LOC104818625, LOC104803965, LOC104822827, LOC104808641, LOC104807029, LOC104801019, LOC104808428, LOC104812856, LOC104826129, LOC104806289,
LOC104798677, LOC104822454, LOC104802002, LOC104801946, LOC104799313, LOC104810527, LOC104816497, LOC104813806, LOC104804146, LOC104804234, LOC104810222, LOC104821558, LOC104825939, LOC104807174, LOC104801209, LOC104808560, LOC104799035, LOC104821585, LOC104826004, LOC104799387, LOC104817794, LOC104801458, LOC104810464, LOC104803704, LOC104815990,
LOC104821966, TRNAL-UAG, LOC104812616, TRNAE-CUC, LOC104823582, LOC104805676, LOC104798416, LOC104811708, LOC104804635, LOC104800001, LOC104798572, LOC104804636, LOC104803509, LOC104814518, LOC104823304, LOC104820157, LOC104798945, LOC104805329, LOC104801159, LOC104813826, LOC104825729, LOC104818243, LOC104805199, LOC104799224, LOC104815369,
LOC104808357, LOC104818116, LOC104801343, LOC104798675, LOC104810271, LOC104823134, LOC104824329, LOC104801146, LOC104811695, LOC104826589, LOC104816257, LOC104802077, LOC104808134, LOC104815339, LOC104818493, LOC104814268, LOC104800185, LOC104811840, LOC104822889, LOC104802639, LOC104801290, LOC104799697, LOC104816023, LOC104802959, LOC104820775,
LOC104817981, LOC104815209, LOC104824605, LOC104821598, LOC104805105, LOC104814962, LOC104818339, LOC104806700, LOC104799257, LOC104822297, LOC104826051, LOC104817652, LOC104821263, LOC104823140, LOC104807894, LOC104801997, LOC104800086, LOC104813676, LOC104812803, LOC104809755, LOC104821434, LOC104806777, LOC104804749, LOC104800161, LOC104801103,
LOC104822165, LOC104819804, LOC104819679, LOC104810321, LOC104805365, LOC104802843, LOC104815108, LOC104826390, LOC104801531, LOC104807028, LOC104806948, LOC104816993, LOC104819712, LOC104805378, LOC104822294, LOC104806828, LOC104814613, LOC104821906, LOC104815768, LOC104802501, LOC104805974, LOC104804457, LOC104818492, LOC104801409, LOC104820145,
LOC104817185, LOC104819377, LOC104814534, LOC104801033, LOC104809304, LOC104799965, LOC104820947, LOC104820015, LOC104821071, LOC104816649, LOC104815251, LOC104801143, LOC104800315, LOC104805276, LOC104810542, LOC104820080, LOC104811977, LOC104805917, LOC104811833, LOC104819845, LOC104803571, LOC104807810, LOC104824436, LOC104826729, LOC104807812,
LOC104815494, LOC104824707, LOC104826818, LOC104826504, LOC104820941, LOC104813560, LOC104813410, LOC104823064, LOC104804789, LOC104804811, LOC104823324, LOC104822223, LOC104802372, LOC104821275, LOC104825629, LOC104825638, LOC104821148, LOC104818837, LOC104808670, LOC104806503, LOC104812278, LOC104817982, LOC104812351, LOC104814352, LOC104827080,
LOC104803897, LOC104800906, LOC104812317, LOC104802742, LOC104812225, LOC104822078, LOC104799672, LOC104826907, LOC104823295, LOC104815384, LOC104812732, LOC104806567, LOC104807489, LOC104801284, LOC104812765, LOC104805648, LOC104799074, LOC104802744, LOC104827288, LOC104817000, LOC104809701, LOC104824944, LOC104811855, LOC104811620, LOC104807423,
LOC104816746, LOC104814902, TRNAF-GAA, LOC104808147, LOC104821203, LOC104808878, LOC104811181, LOC104802269, LOC104806281, LOC104798834, LOC104822142, LOC104820150, LOC104798467, TRNAI-AAU, LOC104822465, LOC104819509, LOC104805147, LOC104822951, LOC104824249, LOC104806875, LOC104813319, LOC104807133, LOC104815981, LOC104824824, LOC104809796,
LOC104824709, LOC104826819, LOC104816626, LOC104813740, LOC104818353, LOC104802796, LOC104811481, LOC104813144, LOC104812807, LOC104812302, LOC104827390, LOC104822644, LOC104804554, LOC104800907, LOC104822080, LOC104814498, LOC104821561, TRNAM-CAU, LOC104813003
